LPS lipid A biosynthesis in Anoxybacillus suryakundensis

Class: Bacterial outer membrane biogenesis. Proteins placed by automatic annotation (unreviewed entries).

Member: glucosamine-1-phosphate N-acetyltransferase (EC 2.3.1.157); UDP-N-acetylglucosamine diphosphorylase (EC 2.7.7.23). Genes: glmU (Ga0061060_11934, A0A0K6GQV6)
  alpha-D-glucosamine 1-phosphate + acetyl-CoA = N-acetyl-alpha-D-glucosamine 1-phosphate + CoA + H(+) [RHEA:13725]
  N-acetyl-alpha-D-glucosamine 1-phosphate + UTP + H(+) = UDP-N-acetyl-alpha-D-glucosamine + diphosphate [RHEA:13509]
